Organism: Flavonifractor plautii 1_3_50AFAA. Proteins placed by automatic annotation (unreviewed entries).

Member: UDP-glucose 4-epimerase (EC 5.1.3.2). Genes: HMPREF9460_03635 (A0A096D7G9)
  UDP-alpha-D-glucose = UDP-alpha-D-galactose [RHEA:22168]

Pathway: galactose metabolism (carbohydrate metabolism) in Flavonifractor plautii 1_3_50AFAA.
